Gluconeogenesis in Stygiolobus caldivivus

Class: Carbohydrate biosynthesis. Proteins placed by automatic annotation (unreviewed entries).

Member: fructose-bisphosphatase (EC 3.1.3.11); fructose-bisphosphate aldolase (EC 4.1.2.13). Genes: fbp (KN1_18790, A0A8D5U7V0)
  beta-D-fructose 1,6-bisphosphate + H2O = beta-D-fructose 6-phosphate + phosphate [RHEA:11064]
  beta-D-fructose 1,6-bisphosphate = D-glyceraldehyde 3-phosphate + dihydroxyacetone phosphate [RHEA:14729]
Member: pyruvate, water dikinase (EC 2.7.9.2). Genes: KN1_24960 (A0A8D5U9L1)
  pyruvate + ATP + H2O = phosphoenolpyruvate + AMP + phosphate + 2 H(+) [RHEA:11364]
Member: triose-phosphate isomerase (EC 5.3.1.1). Genes: tpiA (KN1_04560, A0A8D5U586)
  D-glyceraldehyde 3-phosphate = dihydroxyacetone phosphate [RHEA:18585]
